A KEGG organism pathway
Organism: Wolinella succinogenes (Prokaryotes > Bacteria > Campylobacterota > Wolinella)
Derived from the reference map by orthology, which does not show that the pathway is active here.

## Reaction sequence 1
1. L-Serine => O-Acetyl-L-serine. L-Serine + Acetyl-CoA <=> O-Acetyl-L-serine + CoA (R00586, EC 2.3.1.30). Catalysed by serine O-acetyltransferase: CYSE (WS0553).
2. O-Acetyl-L-serine + Hydrogen sulfide => L-Cysteine. O-Acetyl-L-serine + Hydrogen sulfide <=> L-Cysteine + Acetate (R00897, EC 2.5.1.47). Catalysed by cysteine synthase: WS1188.

## Reaction sequence 2 (genes listed for only part of it)
1. Sulfate <=> Adenylyl sulfate. ATP + Sulfate <=> Diphosphate + Adenylyl sulfate (R00529, EC 2.7.7.4). Catalysed by sulfate adenylyltransferase subunit 1: WS1008; sulfate adenylyltransferase subunit 2: WS1009; sulfate adenylyltransferase: WS1938.
2. Adenylyl sulfate => 3'-Phosphoadenylyl sulfate. Reaction R00509. No gene is listed for this step.
3. 3'-Phosphoadenylyl sulfate => Sulfite. Thioredoxin + 3'-Phosphoadenylyl sulfate <=> Thioredoxin disulfide + Sulfite + Adenosine 3',5'-bisphosphate (R02021, EC 1.8.4.8). Catalysed by phosphoadenosine phosphosulfate reductase: CYSH (WS1010).
4. Sulfite <=> Hydrogen sulfide. Hydrogen sulfide + 6 Oxidized ferredoxin + 3 H2O <=> Sulfite + 6 Reduced ferredoxin + 6 H+ (R00859, EC 1.8.7.1). Catalysed by sulfite reductase (ferredoxin): WS1004.

## Further reactions
- 3'-Phosphoadenylyl sulfate => Adenylyl sulfate. 3'-Phosphoadenylyl sulfate + H2O <=> Adenylyl sulfate + Orthophosphate (R00508, EC 3.1.3.7). Catalysed by bifunctional oligoribonuclease and PAP phosphatase NrnA: WS2010.
- Hydrogen sulfide => Polysulfide. n Hydrogen sulfide + n Quinone <=> Polysulfide + n Hydroquinone (R10152, EC 1.8.5.4). Catalysed by sulfide:quinone oxidoreductase: WS0226.
- Dimethyl sulfoxide => Dimethyl sulfide. Dimethyl sulfide + Menaquinone + H2O <=> Dimethyl sulfoxide + Menaquinol (R09501, EC 1.8.5.3). Catalysed by anaerobic dimethyl sulfoxide reductase subunit A: DMSA (WS1430); anaerobic dimethyl sulfoxide reductase subunit B: fdhB (WS1431).
- Thiosulfate <=> Hydrogen sulfide + Sulfite. Thiosulfate + Menaquinol <=> Sulfite + Hydrogen sulfide + Menaquinone (R10149, EC 1.8.5.5). Catalysed by thiosulfate reductase / polysulfide reductase chain A: fdhA (WS0116), fdhA (WS0709).
- Tetrathionate => Thiosulfate. Tetrathionate + 2 e- <=> 2 Thiosulfate (R10150). Catalysed by tetrathionate reductase subunit A: TTRA (WS0938); tetrathionate reductase subunit B: TTRB (WS0936); tetrathionate reductase subunit C: nuoM (WS0937).
- L-Homoserine => O-Succinyl-L-homoserine. Succinyl-CoA + L-Homoserine <=> CoA + O-Succinyl-L-homoserine (R01777, EC 2.3.1.46). Catalysed by homoserine O-acetyltransferase/O-succinyltransferase: pyrB (WS1893).

This pathway is Sulfur metabolism - Wolinella succinogenes.
KEGG pathway wsu00920
Class: Metabolism > Energy metabolism

## Modules complete in this genome
- Cysteine biosynthesis, serine => cysteine (M00021)
